RNA processing > pre-mRNA splicing > spliceosome assembly and disassembly > RNA helicase activities > RNA helicase (Prp22)
Arabidopsis thaliana, MapMan bin assignment (PLAZA 5.0)

Identifier: 16.2.7.1.7
Parent bin: RNA processing > pre-mRNA splicing > spliceosome assembly and disassembly > RNA helicase activities

Genes assigned to this bin (1):
- AT1G26370 (RNA helicase family protein)
